Lyases: carbon-oxygen lyases (EC 4.2) in the metabolic network seed_Seed272623_1 of Lactococcus lactis subsp. lactis (strain IL1403) (Streptococcus lactis)

- D-erythro-1-(Imidazol-4-yl)glycerol 3-phosphate hydro-lyase (rxn02473): D-erythro-1-(imidazol-4-yl)glycerol 3-phosphate => 3-(imidazol-4-yl)-2-oxopropyl phosphate + H2O [cytoplasm]. Genes: peg.1245. EC 4.2.1.19
- O-phospho-L-homoserine phosphate-lyase (adding water;L-threonine-forming) (rxn01069): O-phospho-L-homoserine + H2O => L-threonine + phosphate [cytoplasm]. Genes: peg.2158. EC 4.2.3.1
- 4-methyl-3-hydroxy-hexanoyl-ACP hydro-lyase (rxn05361): 4-methyl-3-hydroxy-hexanoyl-ACP <=> 4-methyl-trans-hex-2-enoyl-ACP + H2O [cytoplasm]. Genes: peg.797 or peg.580. EC 4.2.1.0
- 6-methyl-3-hydroxy-octanoyl-ACP hydro-lyase (rxn05365): 6-methyl-3-hydroxy-octanoyl-ACP <=> 6-methyl-trans-oct-2-enoyl-ACP + H2O [cytoplasm]. Genes: peg.797 or peg.580. EC 4.2.1.0
- 8-methyl-3-hydroxy-decanoyl-ACP hydro-lyase (rxn05369): 8-methyl-3-hydroxy-decanoyl-ACP <=> 8-methyl-trans-dec-2-enoyl-ACP + H2O [cytoplasm]. Genes: peg.797 or peg.580. EC 4.2.1.0
- 10-methyl-3-hydroxy-dodecanoyl-ACP hydro-lyase (rxn05373): 10-methyl-trans-dodec-2-enoyl-ACP + H2O <=> 10-methyl-3-hydroxy-dodecanoyl-ACP [cytoplasm]. Genes: peg.797 or peg.580. EC 4.2.1.0
- 12-methyl-3-hydroxy-tetra-decanoyl-ACP hydro-lyase (rxn05377): 12-methyl-trans-tetra-dec-2-enoyl-ACP + H2O <=> 12-methyl-3-hydroxy-tetra-decanoyl-ACP [cytoplasm]. Genes: peg.797 or peg.580. EC 4.2.1.0
- 14-methyl-3-hydroxy-hexa-decanoyl-ACP hydro-lyase (rxn05381): 14-methyl-trans-hexa-dec-2-enoyl-ACP + H2O <=> 14-methyl-3-hydroxy-hexa-decanoyl-ACP [cytoplasm]. Genes: peg.797 or peg.580. EC 4.2.1.0
- 5-methyl-3-hydroxy-hexanoyl-ACP hydro-lyase (rxn05386): 5-methyl-3-hydroxy-hexanoyl-ACP <=> 5-methyl-trans-hex-2-enoyl-ACP + H2O [cytoplasm]. Genes: peg.797 or peg.580. EC 4.2.1.0
- 7-methyl-3-hydroxy-octanoyl-ACP hydro-lyase (rxn05390): 7-methyl-3-hydroxy-octanoyl-ACP <=> 7-methyl-trans-oct-2-enoyl-ACP + H2O [cytoplasm]. Genes: peg.797 or peg.580. EC 4.2.1.0
- 9-methyl-3-hydroxy-decanoyl-ACP hydro-lyase (rxn05394): 9-methyl-3-hydroxy-decanoyl-ACP <=> 9-methyl-trans-dec-2-enoyl-ACP + H2O [cytoplasm]. Genes: peg.797 or peg.580. EC 4.2.1.0
- 11-methyl-3-hydroxy-dodecanoyl-ACP hydro-lyase (rxn05398): 11-methyl-trans-dodec-2-enoyl-ACP + H2O <=> 11-methyl-3-hydroxy-dodecanoyl-ACP [cytoplasm]. Genes: peg.797 or peg.580. EC 4.2.1.0
- 13-methyl-3-hydroxy-tetra-decanoyl-ACP hydro-lyase (rxn05402): 13-methyl-trans-tetra-dec-2-enoyl-ACP + H2O <=> 13-methyl-3-hydroxy-tetra-decanoyl-ACP [cytoplasm]. Genes: peg.797 or peg.580. EC 4.2.1.0
- 15-methyl-3-hydroxy-hexa-decanoyl-ACP hydro-lyase (rxn05406): 15-methyl-trans-hexa-dec-2-enoyl-ACP + H2O <=> 15-methyl-3-hydroxy-hexa-decanoyl-ACP [cytoplasm]. Genes: peg.797 or peg.580. EC 4.2.1.0
- 4-methyl-3-hydroxy-pentanoyl-ACP hydro-lyase (rxn05411): 4-methyl-3-hydroxy-pentanoyl-ACP <=> 4-methyl-trans-pent-2-enoyl-ACP + H2O [cytoplasm]. Genes: peg.797 or peg.580. EC 4.2.1.0
- 6-methyl-3-hydroxy-heptanoyl-ACP hydro-lyase (rxn05415): 6-methyl-3-hydroxy-heptanoyl-ACP <=> 6-methyl-trans-hept-2-enoyl-ACP + H2O [cytoplasm]. Genes: peg.797 or peg.580. EC 4.2.1.0
- 8-methyl-3-hydroxy-nonanoyl-ACP hydro-lyase (rxn05419): 8-methyl-3-hydroxy-nonanoyl-ACP <=> 8-methyl-trans-non-2-enoyl-ACP + H2O [cytoplasm]. Genes: peg.797 or peg.580. EC 4.2.1.0
- 10-methyl-3-hydroxy-undecanoyl-ACP hydro-lyase (rxn05423): 10-methyl-trans-undec-2-enoyl-ACP + H2O <=> 10-methyl-3-hydroxy-undecanoyl-ACP [cytoplasm]. Genes: peg.797 or peg.580. EC 4.2.1.0
- 12-methyl-3-hydroxy-tridecanoyl-ACP hydro-lyase (rxn05427): 12-methyl-trans-tridec-2-enoyl-ACP + H2O <=> 12-methyl-3-hydroxy-tridecanoyl-ACP [cytoplasm]. Genes: peg.797 or peg.580. EC 4.2.1.0
- 14-methyl-3-hydroxy-pentadecanoyl-ACP hydro-lyase (rxn05431): 14-methyl-trans-pentadec-2-enoyl-ACP + H2O <=> 14-methyl-3-hydroxy-pentadecanoyl-ACP [cytoplasm]. Genes: peg.797 or peg.580. EC 4.2.1.0
- trans-Octodec-2-enoyl-ACP hydro-lyase (rxn05462): 3-Hydroxyoctodecanoyl-ACP <=> trans-Octodec-2-enoyl-ACP + H2O [cytoplasm]. Genes: peg.797 or peg.580. EC 4.2.1.0
- prephenate hydro-lyase (decarboxylating; phenylpyruvate-forming) (rxn01000): H(+) + prephenate => CO2 + 3-phenylpyruvate + H2O [cytoplasm]. Genes: peg.1786. EC 4.2.1.51
- 2-Dehydro-3-deoxy-D-arabino-heptonate 7-phosphate phosphate-lyase (cyclyzing) (rxn02212): 7-phospho-2-dehydro-3-deoxy-D-arabino-heptonate => 3-dehydroquinate + phosphate [cytoplasm]. Genes: peg.1800. EC 4.2.3.4
- 3-Dehydroquinate hydro-lyase (rxn02213): 3-dehydroquinate => 3-dehydroshikimate + H2O [cytoplasm]. Genes: peg.1684. EC 4.2.1.10
- citrate hydro-lyase (cis-aconitate-forming) (rxn00974): cis-aconitate + H2O <=> citrate [cytoplasm]. Genes: peg.689. EC 4.2.1.3
- isocitrate hydro-lyase (cis-aconitate-forming) (rxn01388): cis-aconitate + H2O <=> isocitrate(3-) [cytoplasm]. Genes: peg.689. EC 4.2.1.3
- citrate hydroxymutase (rxn00973): citrate <=> isocitrate(3-) [cytoplasm]. Genes: peg.689. EC 4.2.1.3
- 2-Isopropylmalate hydro-lyase (rxn02789): 2-isopropylmaleate + H2O <=> (2S)-2-isopropylmalate [cytoplasm]. Genes: peg.1255 and peg.1256. EC 4.2.1.33
- 3-Isopropylmalate hydro-lyase (rxn02811): 2-isopropylmaleate + H2O <=> (2R,3S)-3-isopropylmalate [cytoplasm]. Genes: peg.1255 and peg.1256. EC 4.2.1.33
- D-mannonate hydro-lyase (rxn03885): D-mannonate => 2-dehydro-3-deoxy-D-gluconate + H2O [cytoplasm]. Genes: peg.1673. EC 4.2.1.8
- dTDPglucose 4,6-hydro-lyase (rxn01997): dTDP-alpha-D-glucose => dTDP-4-dehydro-6-deoxy-alpha-D-glucose + H2O [cytoplasm]. Genes: peg.206. EC 4.2.1.46
- L-serine hydro-lyase [adding 1-C-(indol-3-yl)glycerol 3-phosphate; L-tryptophan and glyceraldehyde-3-phosphate-forming] (rxn01964): L-tryptophan + D-glyceraldehyde 3-phosphate + H2O <=> (1S,2R)-1-C-(indol-3-yl)glycerol 3-phosphate + L-serine [cytoplasm]. Genes: peg.1503 and peg.1504. EC 4.2.1.20
- L-serine hydro-lyase (adding indole; L-tryptophan-forming) (rxn00474): L-tryptophan + H2O <=> indole + L-serine [cytoplasm]. Genes: peg.1503 and peg.1504. EC 4.2.1.20
- (1R,6R)-6-hydroxy-2-succinylcyclohexa-2,4-diene-1-carboxylate hydrolyase (2-succinylbenzoate-forming) (rxn02832): (1R,6R)-6-hydroxy-2-succinyl-cyclohexa-2,4-diene-1-carboxylate => 2-succinylbenzoate + H2O [cytoplasm]. Genes: peg.746. EC 4.2.1.113
- 2-succinyl-6-hydroxy-2,4-cyclohexadiene-1-carboxylate synthase (rxn11703): 5-enolpyruvoyl-6-hydroxy-2-succinyl-cyclohex-3-ene-1-carboxylate => (1R,6R)-6-hydroxy-2-succinyl-cyclohexa-2,4-diene-1-carboxylate + pyruvate [cytoplasm]. Genes: peg.749. EC 4.2.99.20
- uracil hydro-lyase (adding D-ribose 5-phosphate;pseudouridine-5'-phosphate-forming) (rxn00776): alpha-D-ribofuranose 5-phosphate + Uracil <=> 2 H(+) + psi-UMP + H2O [cytoplasm]. Genes: (peg.1021 and peg.1310 and peg.2295) or (peg.1158 and peg.501). EC 4.2.1.70
- (R)-2,3-Dihydroxy-3-methylpentanoate hydro-lyase (rxn03437): (2R,3R)-2,3-dihydroxy-3-methylpentanoate => (S)-3-methyl-2-oxopentanoate + H2O [cytoplasm]. Genes: peg.1258. EC 4.2.1.9
- O-Phospho-4-hydroxy-L-threonine phospho-lyase (adding water) (rxn03446): 4-(phosphooxy)-L-threonine + H2O => 4-hydroxy-L-threonine + phosphate [cytoplasm]. Genes: peg.2158. EC 4.2.3.1
- 5-O-(1-Carboxyvinyl)-3-phosphoshikimate phosphate-lyase (chorismate-forming) (rxn01255): 5-O-(1-carboxyvinyl)-3-phosphoshikimate => chorismate + phosphate [cytoplasm]. Genes: peg.1796. EC 4.2.3.5
- 2,3-Dihydroxy-3-methylbutanoate hydro-lyase (rxn00898): (2R)-2,3-dihydroxy-3-methylbutanoate => 3-methyl-2-oxobutanoate + H2O [cytoplasm]. Genes: peg.1258. EC 4.2.1.9
- 2-phospho-D-glycerate hydro-lyase (phosphoenolpyruvate-forming) (rxn00459): (2R)-2-phosphoglycerate <=> phosphoenolpyruvate + H2O [cytoplasm]. Genes: peg.284 or peg.659. EC 4.2.1.11
